Xylan degradation in Nocardiopsis dassonvillei subsp. dassonvillei DSM 43111

Class: Glycan degradation. Proteins placed by automatic annotation (unreviewed entries).

Other members. Genes: Ndas_2710 (D7AYW2)
